Vamp5
Organism: Rattus norvegicus (translated from human by orthology)
Identifier: A0A140TAB7

Regulation collected from pathway and interaction resources:
1. A0A0G2JSI8 regulates transcription of Vamp5 [HTRIdb; PMID 20610535]
2. A6HC66 regulates transcription of Vamp5 [HTRIdb; PMID 19828020]
3. Binding partners, no direction known: Ergic3 [HINT, HuRI, IntAct; PMID 33961781, 36949045, 32296183]; Gpx8 [HINT, HuRI; PMID 30833792]; Snap29 [HINT, HuRI, IntAct; PMID 30833792, 33961781, 25416956, 32296183]; Stx16 [HINT, HuRI, IntAct; PMID 30833792, 33961781, 25416956]; Stx5 [HINT, HuRI, IntAct; PMID 30833792, 33961781, 32296183]; Stx8 [HINT, HuRI, IntAct; PMID 30833792, 33961781, 32296183]